OGLUM04G28860 targets (part 4 of 7)
Oryza glumaepatula, PlantRegMap

Method: promoter scan with the factor's binding motif, no further support

Genes with the motif in their promoter, continued:
OGLUM04G19380, OGLUM04G19390, OGLUM04G19400, OGLUM04G19450, OGLUM04G19470, OGLUM04G19490, OGLUM04G19510, OGLUM04G19540, OGLUM04G19570, OGLUM04G19610, OGLUM04G19680, OGLUM04G19700, OGLUM04G19760, OGLUM04G19810, OGLUM04G19890, OGLUM04G19930, OGLUM04G19940, OGLUM04G20010, OGLUM04G20020, OGLUM04G20040, OGLUM04G20050, OGLUM04G20090, OGLUM04G20150, OGLUM04G20190, OGLUM04G20210,
OGLUM04G20260, OGLUM04G20300, OGLUM04G20340, OGLUM04G20360, OGLUM04G20370, OGLUM04G20430, OGLUM04G20500, OGLUM04G20520, OGLUM04G20550, OGLUM04G20590, OGLUM04G20600, OGLUM04G20620, OGLUM04G20660, OGLUM04G20710, OGLUM04G20720, OGLUM04G20780, OGLUM04G20790, OGLUM04G20800, OGLUM04G20810, OGLUM04G20830, OGLUM04G20870, OGLUM04G20890, OGLUM04G20900, OGLUM04G20930, OGLUM04G20940,
OGLUM04G20950, OGLUM04G20960, OGLUM04G20970, OGLUM04G21000, OGLUM04G21070, OGLUM04G21110, OGLUM04G21190, OGLUM04G21200, OGLUM04G21230, OGLUM04G21270, OGLUM04G21310, OGLUM04G21320, OGLUM04G21380, OGLUM04G21410, OGLUM04G21420, OGLUM04G21540, OGLUM04G21550, OGLUM04G21630, OGLUM04G21650, OGLUM04G21670, OGLUM04G21710, OGLUM04G21720, OGLUM04G21730, OGLUM04G21740, OGLUM04G21760,
OGLUM04G21770, OGLUM04G21780, OGLUM04G21810, OGLUM04G21880, OGLUM04G21900, OGLUM04G21980, OGLUM04G22000, OGLUM04G22010, OGLUM04G22020, OGLUM04G22070, OGLUM04G22080, OGLUM04G22120, OGLUM04G22250, OGLUM04G22290, OGLUM04G22350, OGLUM04G22360, OGLUM04G22380, OGLUM04G22420, OGLUM04G22430, OGLUM04G22450, OGLUM04G22490, OGLUM04G22500, OGLUM04G22550, OGLUM04G22590, OGLUM04G22630,
OGLUM04G22640, OGLUM04G22780, OGLUM04G22800, OGLUM04G22950, OGLUM04G22970, OGLUM04G22980, OGLUM04G22990, OGLUM04G23030, OGLUM04G23060, OGLUM04G23070, OGLUM04G23090, OGLUM04G23140, OGLUM04G23150, OGLUM04G23200, OGLUM04G23250, OGLUM04G23270, OGLUM04G23300, OGLUM04G23350, OGLUM04G23410, OGLUM04G23460, OGLUM04G23500, OGLUM04G23510, OGLUM04G23520, OGLUM04G23610, OGLUM04G23620,
OGLUM04G23630, OGLUM04G23650, OGLUM04G23680, OGLUM04G23740, OGLUM04G23750, OGLUM04G23830, OGLUM04G23960, OGLUM04G23970, OGLUM04G24020, OGLUM04G24100, OGLUM04G24150, OGLUM04G24160, OGLUM04G24210, OGLUM04G24270, OGLUM04G24290, OGLUM04G24360, OGLUM04G24370, OGLUM04G24380, OGLUM04G24410, OGLUM04G24430, OGLUM04G24450, OGLUM04G24460, OGLUM04G24490, OGLUM04G24520, OGLUM04G24540,
OGLUM04G24560, OGLUM04G24600, OGLUM04G24610, OGLUM04G24620, OGLUM04G24640, OGLUM04G24680, OGLUM04G24690, OGLUM04G24700, OGLUM04G24710, OGLUM04G24730, OGLUM04G24750, OGLUM04G24760, OGLUM04G24910, OGLUM04G24920, OGLUM04G24960, OGLUM04G25000, OGLUM04G25010, OGLUM04G25080, OGLUM04G25170, OGLUM04G25180, OGLUM04G25200, OGLUM04G25220, OGLUM04G25250, OGLUM04G25260, OGLUM04G25310,
OGLUM04G25360, OGLUM04G25410, OGLUM04G25420, OGLUM04G25440, OGLUM04G25450, OGLUM04G25510, OGLUM04G25640, OGLUM04G25680, OGLUM04G25690, OGLUM04G25710, OGLUM04G25790, OGLUM04G25800, OGLUM04G25810, OGLUM04G25830, OGLUM04G25840, OGLUM04G25850, OGLUM04G25870, OGLUM04G25920, OGLUM04G25970, OGLUM04G25980, OGLUM04G26020, OGLUM04G26050, OGLUM04G26070, OGLUM04G26080, OGLUM04G26090,
OGLUM04G26190, OGLUM04G26230, OGLUM04G26300, OGLUM04G26380, OGLUM04G26400, OGLUM04G26430, OGLUM04G26460, OGLUM04G26500, OGLUM04G26510, OGLUM04G26520, OGLUM04G26570, OGLUM04G26580, OGLUM04G26610, OGLUM04G26650, OGLUM04G26670, OGLUM04G26700, OGLUM04G26740, OGLUM04G26810, OGLUM04G26830, OGLUM04G26840, OGLUM04G26870, OGLUM04G26880, OGLUM04G26890, OGLUM04G26920, OGLUM04G26940,
OGLUM04G26960, OGLUM04G26990, OGLUM04G27040, OGLUM04G27050, OGLUM04G27060, OGLUM04G27120, OGLUM04G27130, OGLUM04G27160, OGLUM04G27170, OGLUM04G27200, OGLUM04G27220, OGLUM04G27250, OGLUM04G27330, OGLUM04G27370, OGLUM04G27420, OGLUM04G27440, OGLUM04G27480, OGLUM04G27490, OGLUM04G27500, OGLUM04G27510, OGLUM04G27520, OGLUM04G27550, OGLUM04G27570, OGLUM04G27580, OGLUM04G27600,
OGLUM04G27620, OGLUM04G27630, OGLUM04G27710, OGLUM04G27770, OGLUM04G27800, OGLUM04G27810, OGLUM04G27840, OGLUM04G27910, OGLUM04G27930, OGLUM04G27950, OGLUM04G27980, OGLUM04G28000, OGLUM04G28010, OGLUM04G28020, OGLUM04G28060, OGLUM04G28080, OGLUM04G28100, OGLUM04G28140, OGLUM04G28150, OGLUM04G28160, OGLUM04G28230, OGLUM04G28240, OGLUM04G28250, OGLUM04G28260, OGLUM04G28280,
OGLUM04G28290, OGLUM04G28300, OGLUM04G28310, OGLUM04G28340, OGLUM04G28380, OGLUM04G28410, OGLUM04G28430, OGLUM04G28450, OGLUM04G28460, OGLUM04G28470, OGLUM04G28560, OGLUM04G28630, OGLUM04G28650, OGLUM04G28660, OGLUM04G28700, OGLUM04G28710, OGLUM04G28740, OGLUM04G28750, OGLUM04G28800, OGLUM04G28810, OGLUM04G28850, OGLUM04G28860, OGLUM04G28880, OGLUM04G28890, OGLUM04G28900,
OGLUM04G28940, OGLUM04G28950, OGLUM04G28960, OGLUM04G28970, OGLUM04G29020, OGLUM04G29030, OGLUM04G29040, OGLUM04G29060, OGLUM04G29090, OGLUM04G29160, OGLUM04G29180, OGLUM04G29220, OGLUM04G29230, OGLUM04G29250, OGLUM04G29260, OGLUM04G29270, OGLUM04G29290, OGLUM04G29300, OGLUM04G29330, OGLUM04G29350, OGLUM04G29390, OGLUM04G29400, OGLUM04G29410, OGLUM04G29440, OGLUM04G29460,
OGLUM04G29480, OGLUM04G29510, OGLUM04G29560, OGLUM04G29570, OGLUM04G29590, OGLUM04G29610, OGLUM04G29620, OGLUM04G29660, OGLUM04G29690, OGLUM04G29750, OGLUM04G29760, OGLUM04G29790, OGLUM04G29800, OGLUM04G29810, OGLUM04G29840, OGLUM04G29850, OGLUM04G29860, OGLUM04G29890, OGLUM04G29900, OGLUM04G29920, OGLUM04G29940, OGLUM04G29960, OGLUM04G29980, OGLUM04G30000, OGLUM04G30020,
OGLUM04G30080, OGLUM04G30090, OGLUM04G30110, OGLUM04G30120, OGLUM04G30130, OGLUM04G30220, OGLUM04G30230, OGLUM04G30250, OGLUM04G30270, OGLUM04G30280, OGLUM04G30290, OGLUM04G30300, OGLUM04G30320, OGLUM04G30350, OGLUM04G30420, OGLUM04G30470, OGLUM04G30510, OGLUM04G30530, OGLUM04G30550, OGLUM04G30570, OGLUM04G30600, OGLUM04G30610, OGLUM04G30660, OGLUM04G30690, OGLUM04G30730,
OGLUM04G30740, OGLUM04G30770, OGLUM04G30840, OGLUM04G30900, OGLUM05G00090, OGLUM05G00100, OGLUM05G00140, OGLUM05G00170, OGLUM05G00180, OGLUM05G00200, OGLUM05G00220, OGLUM05G00240, OGLUM05G00290, OGLUM05G00300, OGLUM05G00350, OGLUM05G00360, OGLUM05G00370, OGLUM05G00390, OGLUM05G00400, OGLUM05G00410, OGLUM05G00420, OGLUM05G00430, OGLUM05G00450, OGLUM05G00490, OGLUM05G00500,
OGLUM05G00640, OGLUM05G00650, OGLUM05G00680, OGLUM05G00690, OGLUM05G00700, OGLUM05G00720, OGLUM05G00730, OGLUM05G00740, OGLUM05G00750, OGLUM05G00760, OGLUM05G00790, OGLUM05G00830, OGLUM05G00860, OGLUM05G00880, OGLUM05G00910, OGLUM05G00920, OGLUM05G00940, OGLUM05G01000, OGLUM05G01020, OGLUM05G01030, OGLUM05G01070, OGLUM05G01080, OGLUM05G01110, OGLUM05G01120, OGLUM05G01140,
OGLUM05G01160, OGLUM05G01170, OGLUM05G01200, OGLUM05G01220, OGLUM05G01230, OGLUM05G01250, OGLUM05G01290, OGLUM05G01310, OGLUM05G01360, OGLUM05G01410, OGLUM05G01460, OGLUM05G01530, OGLUM05G01550, OGLUM05G01560, OGLUM05G01570, OGLUM05G01590, OGLUM05G01610, OGLUM05G01620, OGLUM05G01640, OGLUM05G01690, OGLUM05G01700, OGLUM05G01730, OGLUM05G01750, OGLUM05G01820, OGLUM05G01830,
OGLUM05G01850, OGLUM05G01860, OGLUM05G01900, OGLUM05G01910, OGLUM05G01940, OGLUM05G01950, OGLUM05G01980, OGLUM05G02000, OGLUM05G02040, OGLUM05G02050, OGLUM05G02060, OGLUM05G02080, OGLUM05G02100, OGLUM05G02120, OGLUM05G02130, OGLUM05G02160, OGLUM05G02220, OGLUM05G02240, OGLUM05G02250, OGLUM05G02260, OGLUM05G02270, OGLUM05G02320, OGLUM05G02350, OGLUM05G02360, OGLUM05G02540,
OGLUM05G02570, OGLUM05G02580, OGLUM05G02600, OGLUM05G02610, OGLUM05G02620, OGLUM05G02660, OGLUM05G02700, OGLUM05G02720, OGLUM05G02730, OGLUM05G02770, OGLUM05G02830, OGLUM05G02880, OGLUM05G02950, OGLUM05G02970, OGLUM05G02980, OGLUM05G02990, OGLUM05G03000, OGLUM05G03010, OGLUM05G03020, OGLUM05G03030, OGLUM05G03050, OGLUM05G03070, OGLUM05G03080, OGLUM05G03110, OGLUM05G03130,
OGLUM05G03140, OGLUM05G03150, OGLUM05G03160, OGLUM05G03180, OGLUM05G03200, OGLUM05G03220, OGLUM05G03230, OGLUM05G03240, OGLUM05G03250, OGLUM05G03260, OGLUM05G03270, OGLUM05G03280, OGLUM05G03290, OGLUM05G03300, OGLUM05G03330, OGLUM05G03380, OGLUM05G03400, OGLUM05G03410, OGLUM05G03440, OGLUM05G03480, OGLUM05G03490, OGLUM05G03500, OGLUM05G03520, OGLUM05G03540, OGLUM05G03550,
OGLUM05G03580, OGLUM05G03590, OGLUM05G03600, OGLUM05G03610, OGLUM05G03630, OGLUM05G03650, OGLUM05G03670, OGLUM05G03690, OGLUM05G03710, OGLUM05G03720, OGLUM05G03760, OGLUM05G03770, OGLUM05G03780, OGLUM05G03800, OGLUM05G03820, OGLUM05G03880, OGLUM05G03890, OGLUM05G03900, OGLUM05G03920, OGLUM05G03930, OGLUM05G03970, OGLUM05G03980, OGLUM05G03990, OGLUM05G04010, OGLUM05G04020,
OGLUM05G04040, OGLUM05G04070, OGLUM05G04090, OGLUM05G04130, OGLUM05G04140, OGLUM05G04170, OGLUM05G04190, OGLUM05G04270, OGLUM05G04280, OGLUM05G04310, OGLUM05G04320, OGLUM05G04380, OGLUM05G04410, OGLUM05G04440, OGLUM05G04450, OGLUM05G04460, OGLUM05G04490, OGLUM05G04580, OGLUM05G04590, OGLUM05G04600, OGLUM05G04680, OGLUM05G04690, OGLUM05G04700, OGLUM05G04730, OGLUM05G04820,
OGLUM05G04830, OGLUM05G04840, OGLUM05G04850, OGLUM05G04890, OGLUM05G04900, OGLUM05G04910, OGLUM05G04920, OGLUM05G04950, OGLUM05G04960, OGLUM05G04980, OGLUM05G05010, OGLUM05G05020, OGLUM05G05050, OGLUM05G05060, OGLUM05G05110, OGLUM05G05150, OGLUM05G05190, OGLUM05G05200, OGLUM05G05210, OGLUM05G05220, OGLUM05G05240, OGLUM05G05290, OGLUM05G05300, OGLUM05G05310, OGLUM05G05320,
OGLUM05G05330, OGLUM05G05350, OGLUM05G05360, OGLUM05G05370, OGLUM05G05420, OGLUM05G05430, OGLUM05G05450, OGLUM05G05470, OGLUM05G05480, OGLUM05G05510, OGLUM05G05530, OGLUM05G05550, OGLUM05G05600, OGLUM05G05650, OGLUM05G05690, OGLUM05G05700, OGLUM05G05710, OGLUM05G05770, OGLUM05G05790, OGLUM05G05800, OGLUM05G05830, OGLUM05G05850, OGLUM05G05890, OGLUM05G05920, OGLUM05G05930,
OGLUM05G05940, OGLUM05G05960, OGLUM05G05970, OGLUM05G05980, OGLUM05G06000, OGLUM05G06020, OGLUM05G06030, OGLUM05G06040, OGLUM05G06050, OGLUM05G06070, OGLUM05G06130, OGLUM05G06140, OGLUM05G06160, OGLUM05G06220, OGLUM05G06230, OGLUM05G06240, OGLUM05G06250, OGLUM05G06270, OGLUM05G06290, OGLUM05G06320, OGLUM05G06360, OGLUM05G06370, OGLUM05G06380, OGLUM05G06490, OGLUM05G06530,
OGLUM05G06550, OGLUM05G06560, OGLUM05G06610, OGLUM05G06640, OGLUM05G06670, OGLUM05G06680, OGLUM05G06690, OGLUM05G06700, OGLUM05G06710, OGLUM05G06720, OGLUM05G06740, OGLUM05G06760, OGLUM05G06770, OGLUM05G06780, OGLUM05G06820, OGLUM05G06850, OGLUM05G06860, OGLUM05G06870, OGLUM05G06890, OGLUM05G06920, OGLUM05G06930, OGLUM05G06950, OGLUM05G06970, OGLUM05G06990, OGLUM05G07110,
OGLUM05G07120, OGLUM05G07130, OGLUM05G07150, OGLUM05G07170, OGLUM05G07190, OGLUM05G07200, OGLUM05G07220, OGLUM05G07240, OGLUM05G07250, OGLUM05G07270, OGLUM05G07280, OGLUM05G07320, OGLUM05G07360, OGLUM05G07390, OGLUM05G07400, OGLUM05G07450, OGLUM05G07550, OGLUM05G07570, OGLUM05G07630, OGLUM05G07640, OGLUM05G07720, OGLUM05G07870, OGLUM05G07880, OGLUM05G07890, OGLUM05G07920,
OGLUM05G07940, OGLUM05G08000, OGLUM05G08030, OGLUM05G08120, OGLUM05G08130, OGLUM05G08150, OGLUM05G08160, OGLUM05G08170, OGLUM05G08190, OGLUM05G08210, OGLUM05G08230, OGLUM05G08240, OGLUM05G08260, OGLUM05G08270, OGLUM05G08280, OGLUM05G08320, OGLUM05G08330, OGLUM05G08390, OGLUM05G08420, OGLUM05G08480, OGLUM05G08490, OGLUM05G08500, OGLUM05G08510, OGLUM05G08520, OGLUM05G08530,
OGLUM05G08580, OGLUM05G08600, OGLUM05G08640, OGLUM05G08650, OGLUM05G08710, OGLUM05G08740, OGLUM05G08750, OGLUM05G08810, OGLUM05G08830, OGLUM05G08870, OGLUM05G08880, OGLUM05G08900, OGLUM05G08960, OGLUM05G09060, OGLUM05G09070, OGLUM05G09110, OGLUM05G09130, OGLUM05G09200, OGLUM05G09210, OGLUM05G09260, OGLUM05G09270, OGLUM05G09290, OGLUM05G09320, OGLUM05G09330, OGLUM05G09350,
OGLUM05G09390, OGLUM05G09410, OGLUM05G09430, OGLUM05G09500, OGLUM05G09520, OGLUM05G09620, OGLUM05G09650, OGLUM05G09660, OGLUM05G09710, OGLUM05G09740, OGLUM05G09780, OGLUM05G09830, OGLUM05G09860, OGLUM05G09870, OGLUM05G09880, OGLUM05G09910, OGLUM05G09920, OGLUM05G09970, OGLUM05G10020, OGLUM05G10030, OGLUM05G10050, OGLUM05G10070, OGLUM05G10190, OGLUM05G10210, OGLUM05G10250,
OGLUM05G10320, OGLUM05G10350, OGLUM05G10360, OGLUM05G10380, OGLUM05G10430, OGLUM05G10440, OGLUM05G10480, OGLUM05G10500, OGLUM05G10550, OGLUM05G10560, OGLUM05G10590, OGLUM05G10600, OGLUM05G10610, OGLUM05G10630, OGLUM05G10640, OGLUM05G10660, OGLUM05G10670, OGLUM05G10740, OGLUM05G10770, OGLUM05G10800, OGLUM05G10850, OGLUM05G10930, OGLUM05G10950, OGLUM05G10970, OGLUM05G11000,
OGLUM05G11080, OGLUM05G11110, OGLUM05G11120, OGLUM05G11130, OGLUM05G11170, OGLUM05G11240, OGLUM05G11270, OGLUM05G11280, OGLUM05G11300, OGLUM05G11320, OGLUM05G11410, OGLUM05G11460, OGLUM05G11480, OGLUM05G11490, OGLUM05G11650, OGLUM05G11660, OGLUM05G11670, OGLUM05G11680, OGLUM05G11770, OGLUM05G11790, OGLUM05G11800, OGLUM05G11810, OGLUM05G11830, OGLUM05G11860, OGLUM05G11870,
OGLUM05G11880, OGLUM05G11890, OGLUM05G12000, OGLUM05G12030, OGLUM05G12090, OGLUM05G12100, OGLUM05G12200, OGLUM05G12210, OGLUM05G12250, OGLUM05G12270, OGLUM05G12280, OGLUM05G12300, OGLUM05G12340, OGLUM05G12350, OGLUM05G12380, OGLUM05G12410, OGLUM05G12440, OGLUM05G12510, OGLUM05G12540, OGLUM05G12570, OGLUM05G12590, OGLUM05G12600, OGLUM05G12610, OGLUM05G12640, OGLUM05G12650,
OGLUM05G12680, OGLUM05G12750, OGLUM05G12760, OGLUM05G12780, OGLUM05G12830, OGLUM05G12870, OGLUM05G12920, OGLUM05G12930, OGLUM05G12940, OGLUM05G13040, OGLUM05G13110, OGLUM05G13120, OGLUM05G13150, OGLUM05G13200, OGLUM05G13250, OGLUM05G13280, OGLUM05G13370, OGLUM05G13410, OGLUM05G13440, OGLUM05G13450, OGLUM05G13470, OGLUM05G13500, OGLUM05G13520, OGLUM05G13550, OGLUM05G13570,
OGLUM05G13590, OGLUM05G13600, OGLUM05G13620, OGLUM05G13660, OGLUM05G13670, OGLUM05G13680, OGLUM05G13700, OGLUM05G13710, OGLUM05G13760, OGLUM05G13780, OGLUM05G13810, OGLUM05G13850, OGLUM05G13860, OGLUM05G13870, OGLUM05G13880, OGLUM05G13890, OGLUM05G13900, OGLUM05G13910, OGLUM05G13970, OGLUM05G13980, OGLUM05G13990, OGLUM05G14010, OGLUM05G14080, OGLUM05G14100, OGLUM05G14120,
OGLUM05G14130, OGLUM05G14140, OGLUM05G14150, OGLUM05G14160, OGLUM05G14170, OGLUM05G14180, OGLUM05G14240, OGLUM05G14260, OGLUM05G14280, OGLUM05G14290, OGLUM05G14320, OGLUM05G14330, OGLUM05G14340, OGLUM05G14350, OGLUM05G14360, OGLUM05G14380, OGLUM05G14410, OGLUM05G14440, OGLUM05G14460, OGLUM05G14470, OGLUM05G14490, OGLUM05G14510, OGLUM05G14570, OGLUM05G14580, OGLUM05G14630,
OGLUM05G14640, OGLUM05G14680, OGLUM05G14690, OGLUM05G14710, OGLUM05G14730, OGLUM05G14760, OGLUM05G14870, OGLUM05G14900, OGLUM05G14930, OGLUM05G14940, OGLUM05G14960, OGLUM05G14980, OGLUM05G15000, OGLUM05G15040, OGLUM05G15050, OGLUM05G15080, OGLUM05G15100, OGLUM05G15120, OGLUM05G15140, OGLUM05G15210, OGLUM05G15230, OGLUM05G15310, OGLUM05G15320, OGLUM05G15350, OGLUM05G15420,
OGLUM05G15430, OGLUM05G15440, OGLUM05G15480, OGLUM05G15500, OGLUM05G15550, OGLUM05G15580, OGLUM05G15590, OGLUM05G15630, OGLUM05G15670, OGLUM05G15690, OGLUM05G15700, OGLUM05G15720, OGLUM05G15730, OGLUM05G15750, OGLUM05G15810, OGLUM05G15830, OGLUM05G15900, OGLUM05G15930, OGLUM05G15940, OGLUM05G15960, OGLUM05G15990, OGLUM05G16000, OGLUM05G16050, OGLUM05G16130, OGLUM05G16180,
OGLUM05G16230, OGLUM05G16250, OGLUM05G16350, OGLUM05G16360, OGLUM05G16440, OGLUM05G16450, OGLUM05G16480, OGLUM05G16520, OGLUM05G16560, OGLUM05G16570, OGLUM05G16590, OGLUM05G16620, OGLUM05G16630, OGLUM05G16690, OGLUM05G16710, OGLUM05G16720, OGLUM05G16770, OGLUM05G16780, OGLUM05G16790, OGLUM05G16800, OGLUM05G16820, OGLUM05G16830, OGLUM05G16860, OGLUM05G16900, OGLUM05G16920,
OGLUM05G16930, OGLUM05G16960, OGLUM05G16970, OGLUM05G16980, OGLUM05G16990, OGLUM05G17000, OGLUM05G17010, OGLUM05G17020, OGLUM05G17060, OGLUM05G17070, OGLUM05G17080, OGLUM05G17100, OGLUM05G17110, OGLUM05G17130, OGLUM05G17150, OGLUM05G17190, OGLUM05G17220, OGLUM05G17230, OGLUM05G17240, OGLUM05G17290, OGLUM05G17310, OGLUM05G17320, OGLUM05G17370, OGLUM05G17380, OGLUM05G17390,
OGLUM05G17430, OGLUM05G17460, OGLUM05G17470, OGLUM05G17480, OGLUM05G17490, OGLUM05G17580, OGLUM05G17610, OGLUM05G17710, OGLUM05G17730, OGLUM05G17770, OGLUM05G17800, OGLUM05G17810, OGLUM05G17830, OGLUM05G17870, OGLUM05G17890, OGLUM05G17930, OGLUM05G17940, OGLUM05G17950, OGLUM05G17960, OGLUM05G17990, OGLUM05G18010, OGLUM05G18030, OGLUM05G18040, OGLUM05G18090, OGLUM05G18100,
OGLUM05G18130, OGLUM05G18140, OGLUM05G18170, OGLUM05G18280, OGLUM05G18290, OGLUM05G18350, OGLUM05G18380, OGLUM05G18390, OGLUM05G18410, OGLUM05G18430, OGLUM05G18450, OGLUM05G18460, OGLUM05G18470, OGLUM05G18490, OGLUM05G18520, OGLUM05G18540, OGLUM05G18550, OGLUM05G18560, OGLUM05G18580, OGLUM05G18610, OGLUM05G18620, OGLUM05G18630, OGLUM05G18640, OGLUM05G18650, OGLUM05G18710,
OGLUM05G18720, OGLUM05G18740, OGLUM05G18750, OGLUM05G18760, OGLUM05G18830, OGLUM05G18860, OGLUM05G18880, OGLUM05G18900, OGLUM05G18910, OGLUM05G19020, OGLUM05G19040, OGLUM05G19060, OGLUM05G19100, OGLUM05G19110, OGLUM05G19130, OGLUM05G19170, OGLUM05G19180, OGLUM05G19200, OGLUM05G19210, OGLUM05G19230, OGLUM05G19270, OGLUM05G19280, OGLUM05G19320, OGLUM05G19330, OGLUM05G19340,
OGLUM05G19350, OGLUM05G19450, OGLUM05G19480, OGLUM05G19520, OGLUM05G19540, OGLUM05G19550, OGLUM05G19590, OGLUM05G19600, OGLUM05G19640, OGLUM05G19660, OGLUM05G19670, OGLUM05G19710, OGLUM05G19750, OGLUM05G19760, OGLUM05G19820, OGLUM05G19850, OGLUM05G19860, OGLUM05G19870, OGLUM05G19880, OGLUM05G19890, OGLUM05G19920, OGLUM05G19930, OGLUM05G19940, OGLUM05G19980, OGLUM05G20040,
OGLUM05G20050, OGLUM05G20120, OGLUM05G20140, OGLUM05G20160, OGLUM05G20170, OGLUM05G20180, OGLUM05G20190, OGLUM05G20230, OGLUM05G20280, OGLUM05G20300, OGLUM05G20310, OGLUM05G20380, OGLUM05G20400, OGLUM05G20410, OGLUM05G20420, OGLUM05G20430, OGLUM05G20440, OGLUM05G20480, OGLUM05G20490, OGLUM05G20510, OGLUM05G20520, OGLUM05G20540, OGLUM05G20590, OGLUM05G20600, OGLUM05G20610,
OGLUM05G20640, OGLUM05G20740, OGLUM05G20750, OGLUM05G20770, OGLUM05G20790, OGLUM05G20820, OGLUM05G20830, OGLUM05G20860, OGLUM05G20910, OGLUM05G20930, OGLUM05G20940, OGLUM05G20950, OGLUM05G20970, OGLUM05G20980, OGLUM05G20990, OGLUM05G21000, OGLUM05G21020, OGLUM05G21040, OGLUM05G21050, OGLUM05G21090, OGLUM05G21160, OGLUM05G21210, OGLUM05G21220, OGLUM05G21280, OGLUM05G21290,
OGLUM05G21300, OGLUM05G21310, OGLUM05G21320, OGLUM05G21340, OGLUM05G21360, OGLUM05G21370, OGLUM05G21380, OGLUM05G21390, OGLUM05G21430, OGLUM05G21440, OGLUM05G21450, OGLUM05G21460, OGLUM05G21480, OGLUM05G21490, OGLUM05G21500, OGLUM05G21530, OGLUM05G21590, OGLUM05G21650, OGLUM05G21660, OGLUM05G21680, OGLUM05G21700, OGLUM05G21710, OGLUM05G21760, OGLUM05G21770, OGLUM05G21790,
OGLUM05G21820, OGLUM05G21830, OGLUM05G21840, OGLUM05G21860, OGLUM05G21870, OGLUM05G21880, OGLUM05G21900, OGLUM05G21930, OGLUM05G21940, OGLUM05G21970, OGLUM05G21980, OGLUM05G22010, OGLUM05G22020, OGLUM05G22030, OGLUM05G22040, OGLUM05G22100, OGLUM05G22130, OGLUM05G22210, OGLUM05G22220, OGLUM05G22250, OGLUM05G22260, OGLUM05G22290, OGLUM05G22320, OGLUM05G22360, OGLUM05G22390,
OGLUM05G22400, OGLUM05G22420, OGLUM05G22520, OGLUM05G22560, OGLUM05G22600, OGLUM05G22610, OGLUM05G22620, OGLUM05G22680, OGLUM05G22730, OGLUM05G22750, OGLUM05G22760, OGLUM05G22770, OGLUM05G22790, OGLUM05G22800, OGLUM05G22810, OGLUM05G22820, OGLUM05G22840, OGLUM05G22870, OGLUM05G22960, OGLUM05G22980, OGLUM05G23000, OGLUM05G23010, OGLUM05G23020, OGLUM05G23040, OGLUM05G23070,
OGLUM05G23080, OGLUM05G23110, OGLUM05G23160, OGLUM05G23170, OGLUM05G23180, OGLUM05G23190, OGLUM05G23200, OGLUM05G23250, OGLUM05G23270, OGLUM05G23280, OGLUM05G23350, OGLUM05G23370, OGLUM05G23380, OGLUM05G23410, OGLUM05G23420, OGLUM05G23510, OGLUM05G23560, OGLUM05G23570, OGLUM05G23590, OGLUM05G23600, OGLUM05G23660, OGLUM05G23670, OGLUM05G23700, OGLUM05G23740, OGLUM05G23750,
OGLUM05G23830, OGLUM05G23870, OGLUM05G23920, OGLUM05G24000, OGLUM05G24010, OGLUM05G24020, OGLUM05G24030, OGLUM05G24100, OGLUM05G24140, OGLUM05G24150, OGLUM05G24160, OGLUM05G24230, OGLUM05G24260, OGLUM05G24270, OGLUM05G24300, OGLUM05G24310, OGLUM05G24320, OGLUM05G24380, OGLUM05G24430, OGLUM05G24450, OGLUM05G24460, OGLUM05G24470, OGLUM05G24530, OGLUM05G24600, OGLUM05G24650,
OGLUM05G24670, OGLUM05G24680, OGLUM05G24760, OGLUM05G24770, OGLUM05G24790, OGLUM05G24810, OGLUM05G24820, OGLUM05G24830, OGLUM05G24860, OGLUM05G24880, OGLUM05G24910, OGLUM05G24920, OGLUM05G24940, OGLUM05G24950, OGLUM05G24970, OGLUM05G24980, OGLUM05G25010, OGLUM05G25030, OGLUM05G25040, OGLUM05G25090, OGLUM05G25100, OGLUM05G25110, OGLUM05G25120, OGLUM05G25130, OGLUM05G25170,
OGLUM05G25210, OGLUM05G25270, OGLUM05G25280, OGLUM05G25290, OGLUM05G25360, OGLUM05G25370, OGLUM05G25450, OGLUM05G25490, OGLUM05G25530, OGLUM05G25540, OGLUM05G25550, OGLUM05G25560, OGLUM05G25570, OGLUM05G25580, OGLUM05G25590, OGLUM05G25600, OGLUM05G25630, OGLUM05G25650, OGLUM05G25660, OGLUM05G25670, OGLUM05G25730, OGLUM05G25760, OGLUM05G25830, OGLUM05G25840, OGLUM05G25920,
OGLUM05G25950, OGLUM05G25970, OGLUM05G26040, OGLUM05G26080, OGLUM05G26190, OGLUM05G26210, OGLUM05G26220, OGLUM05G26230, OGLUM05G26240, OGLUM05G26260, OGLUM05G26280, OGLUM05G26300, OGLUM05G26310, OGLUM05G26320, OGLUM05G26330, OGLUM05G26340, OGLUM05G26350, OGLUM05G26370, OGLUM05G26380, OGLUM05G26390, OGLUM05G26400, OGLUM05G26420, OGLUM05G26450, OGLUM05G26500, OGLUM05G26510,
OGLUM05G26520, OGLUM05G26530, OGLUM05G26560, OGLUM05G26570, OGLUM05G26580, OGLUM05G26610, OGLUM05G26630, OGLUM05G26640, OGLUM05G26650, OGLUM05G26660, OGLUM05G26700, OGLUM05G26720, OGLUM05G26740, OGLUM05G26760, OGLUM05G26770, OGLUM05G26840, OGLUM05G26850, OGLUM05G26860, OGLUM05G26910, OGLUM05G26920, OGLUM05G26940, OGLUM05G26950, OGLUM05G26960, OGLUM05G26970, OGLUM05G26980,
OGLUM05G27010, OGLUM05G27030, OGLUM05G27060, OGLUM05G27070, OGLUM05G27080, OGLUM05G27110, OGLUM05G27120, OGLUM05G27140, OGLUM05G27160, OGLUM05G27170, OGLUM05G27200, OGLUM05G27210, OGLUM05G27260, OGLUM05G27300, OGLUM05G27330, OGLUM05G27350, OGLUM05G27410, OGLUM05G27440, OGLUM05G27450, OGLUM05G27460, OGLUM05G27470, OGLUM05G27540, OGLUM05G27560, OGLUM05G27570, OGLUM05G27640,
OGLUM05G27680, OGLUM05G27720, OGLUM05G27740, OGLUM05G27770, OGLUM05G27780, OGLUM05G27810, OGLUM05G27820, OGLUM05G27830, OGLUM05G27840, OGLUM05G27870, OGLUM05G27880, OGLUM05G27940, OGLUM05G27990, OGLUM05G28040, OGLUM05G28080, OGLUM05G28090, OGLUM05G28100, OGLUM05G28130, OGLUM05G28150, OGLUM05G28180, OGLUM05G28200, OGLUM05G28210, OGLUM05G28230, OGLUM05G28260, OGLUM05G28270,
OGLUM05G28280, OGLUM05G28290, OGLUM05G28300, OGLUM05G28310, OGLUM05G28350, OGLUM05G28370, OGLUM05G28390, OGLUM05G28440, OGLUM05G28450, OGLUM05G28460, OGLUM05G28470, OGLUM05G28500, OGLUM05G28510, OGLUM05G28530, OGLUM05G28570, OGLUM05G28580, OGLUM05G28610, OGLUM05G28620, OGLUM05G28650, OGLUM05G28680, OGLUM05G28710, OGLUM05G28770, OGLUM05G28790, OGLUM05G28840, OGLUM05G28850,
OGLUM05G28900, OGLUM05G28940, OGLUM05G28960, OGLUM05G28980, OGLUM05G29010, OGLUM05G29030, OGLUM05G29050, OGLUM05G29060, OGLUM05G29070, OGLUM05G29090, OGLUM05G29100, OGLUM05G29130, OGLUM05G29150, OGLUM05G29180, OGLUM05G29190, OGLUM05G29200, OGLUM05G29240, OGLUM05G29290, OGLUM05G29330, OGLUM05G29350, OGLUM05G29390, OGLUM05G29410, OGLUM05G29420, OGLUM05G29430, OGLUM05G29440,
OGLUM05G29450, OGLUM05G29500, OGLUM05G29520, OGLUM05G29530, OGLUM05G29550, OGLUM05G29570, OGLUM05G29580, OGLUM05G29620, OGLUM05G29640, OGLUM05G29670, OGLUM05G29680, OGLUM05G29690, OGLUM05G29700, OGLUM05G29710, OGLUM06G00020, OGLUM06G00030, OGLUM06G00040, OGLUM06G00120, OGLUM06G00150, OGLUM06G00160, OGLUM06G00190, OGLUM06G00200, OGLUM06G00220, OGLUM06G00260, OGLUM06G00290,
OGLUM06G00370, OGLUM06G00400, OGLUM06G00430, OGLUM06G00440, OGLUM06G00460, OGLUM06G00480, OGLUM06G00490, OGLUM06G00560, OGLUM06G00570, OGLUM06G00600, OGLUM06G00610, OGLUM06G00640, OGLUM06G00670, OGLUM06G00760, OGLUM06G00780, OGLUM06G00800, OGLUM06G00810, OGLUM06G00830, OGLUM06G00850, OGLUM06G00860, OGLUM06G00870, OGLUM06G00910, OGLUM06G00950, OGLUM06G00960, OGLUM06G00990,
OGLUM06G01000, OGLUM06G01010, OGLUM06G01060, OGLUM06G01120, OGLUM06G01130, OGLUM06G01150, OGLUM06G01180, OGLUM06G01200, OGLUM06G01230, OGLUM06G01240, OGLUM06G01250, OGLUM06G01270, OGLUM06G01290, OGLUM06G01380, OGLUM06G01410, OGLUM06G01420, OGLUM06G01440, OGLUM06G01550, OGLUM06G01560, OGLUM06G01590, OGLUM06G01610, OGLUM06G01620, OGLUM06G01640, OGLUM06G01670, OGLUM06G01680,
OGLUM06G01720, OGLUM06G01730, OGLUM06G01770, OGLUM06G01790, OGLUM06G01830, OGLUM06G01870, OGLUM06G01900, OGLUM06G01910, OGLUM06G01970, OGLUM06G01980, OGLUM06G02000, OGLUM06G02010, OGLUM06G02100, OGLUM06G02110, OGLUM06G02140, OGLUM06G02190, OGLUM06G02230, OGLUM06G02260, OGLUM06G02270, OGLUM06G02290, OGLUM06G02330, OGLUM06G02340, OGLUM06G02360, OGLUM06G02390, OGLUM06G02400,
OGLUM06G02410, OGLUM06G02420, OGLUM06G02430, OGLUM06G02440, OGLUM06G02450, OGLUM06G02480, OGLUM06G02490, OGLUM06G02500, OGLUM06G02510, OGLUM06G02530, OGLUM06G02580, OGLUM06G02630, OGLUM06G02640, OGLUM06G02650, OGLUM06G02670, OGLUM06G02750, OGLUM06G02760, OGLUM06G02770, OGLUM06G02780, OGLUM06G02800, OGLUM06G02830, OGLUM06G02890, OGLUM06G02910, OGLUM06G02930, OGLUM06G03020,
OGLUM06G03080, OGLUM06G03090, OGLUM06G03140, OGLUM06G03200, OGLUM06G03210, OGLUM06G03220, OGLUM06G03230, OGLUM06G03320, OGLUM06G03370, OGLUM06G03380, OGLUM06G03390, OGLUM06G03400, OGLUM06G03410, OGLUM06G03450, OGLUM06G03460, OGLUM06G03490, OGLUM06G03510, OGLUM06G03560, OGLUM06G03570, OGLUM06G03580, OGLUM06G03590, OGLUM06G03650, OGLUM06G03670, OGLUM06G03690, OGLUM06G03730,
OGLUM06G03750, OGLUM06G03770, OGLUM06G03790, OGLUM06G03800, OGLUM06G03810, OGLUM06G03870, OGLUM06G03880, OGLUM06G03900, OGLUM06G03970, OGLUM06G03990, OGLUM06G04000, OGLUM06G04020, OGLUM06G04040, OGLUM06G04060, OGLUM06G04070, OGLUM06G04080, OGLUM06G04110, OGLUM06G04120, OGLUM06G04130, OGLUM06G04160, OGLUM06G04220, OGLUM06G04230, OGLUM06G04250, OGLUM06G04260, OGLUM06G04270,
OGLUM06G04280, OGLUM06G04310, OGLUM06G04330, OGLUM06G04340, OGLUM06G04360, OGLUM06G04390, OGLUM06G04400, OGLUM06G04440, OGLUM06G04490, OGLUM06G04560, OGLUM06G04570, OGLUM06G04590, OGLUM06G04610, OGLUM06G04640, OGLUM06G04650, OGLUM06G04670, OGLUM06G04710, OGLUM06G04730, OGLUM06G04740, OGLUM06G04750, OGLUM06G04770, OGLUM06G04800, OGLUM06G04820, OGLUM06G04830, OGLUM06G04840,
OGLUM06G04860, OGLUM06G04880, OGLUM06G04890, OGLUM06G04910, OGLUM06G04920, OGLUM06G04990, OGLUM06G05000, OGLUM06G05010, OGLUM06G05030, OGLUM06G05040, OGLUM06G05080, OGLUM06G05090, OGLUM06G05120, OGLUM06G05150, OGLUM06G05170, OGLUM06G05200, OGLUM06G05280, OGLUM06G05320, OGLUM06G05330, OGLUM06G05370, OGLUM06G05430, OGLUM06G05440, OGLUM06G05460, OGLUM06G05470, OGLUM06G05480,
OGLUM06G05570, OGLUM06G05590, OGLUM06G05610, OGLUM06G05630, OGLUM06G05640, OGLUM06G05660, OGLUM06G05680, OGLUM06G05690, OGLUM06G05720, OGLUM06G05750, OGLUM06G05760, OGLUM06G05810, OGLUM06G05820, OGLUM06G05830, OGLUM06G05840, OGLUM06G05860, OGLUM06G05880, OGLUM06G05900, OGLUM06G05950, OGLUM06G05980, OGLUM06G05990, OGLUM06G06020, OGLUM06G06040, OGLUM06G06060, OGLUM06G06070,
OGLUM06G06100, OGLUM06G06130, OGLUM06G06140, OGLUM06G06170, OGLUM06G06250, OGLUM06G06290, OGLUM06G06320, OGLUM06G06380, OGLUM06G06390, OGLUM06G06420, OGLUM06G06430, OGLUM06G06450, OGLUM06G06460, OGLUM06G06470, OGLUM06G06480, OGLUM06G06490, OGLUM06G06530, OGLUM06G06560, OGLUM06G06570, OGLUM06G06580, OGLUM06G06620, OGLUM06G06650, OGLUM06G06660, OGLUM06G06680, OGLUM06G06710,
OGLUM06G06730, OGLUM06G06750, OGLUM06G06830, OGLUM06G06850, OGLUM06G06880, OGLUM06G06890, OGLUM06G06920, OGLUM06G06950, OGLUM06G06970, OGLUM06G07000, OGLUM06G07020, OGLUM06G07100, OGLUM06G07110, OGLUM06G07130, OGLUM06G07150, OGLUM06G07160, OGLUM06G07190, OGLUM06G07200, OGLUM06G07270, OGLUM06G07320, OGLUM06G07390, OGLUM06G07410, OGLUM06G07430, OGLUM06G07440, OGLUM06G07450,
OGLUM06G07530, OGLUM06G07540, OGLUM06G07550, OGLUM06G07600, OGLUM06G07610, OGLUM06G07650, OGLUM06G07670, OGLUM06G07690, OGLUM06G07710, OGLUM06G07730, OGLUM06G07750, OGLUM06G07760, OGLUM06G07800, OGLUM06G07810, OGLUM06G07850, OGLUM06G07860, OGLUM06G07880, OGLUM06G07890, OGLUM06G07900, OGLUM06G07910, OGLUM06G07920, OGLUM06G07950, OGLUM06G07960, OGLUM06G08050, OGLUM06G08090,
OGLUM06G08110, OGLUM06G08160, OGLUM06G08180, OGLUM06G08210, OGLUM06G08220, OGLUM06G08230, OGLUM06G08240, OGLUM06G08250, OGLUM06G08260, OGLUM06G08270, OGLUM06G08290, OGLUM06G08300, OGLUM06G08310, OGLUM06G08320, OGLUM06G08330, OGLUM06G08360, OGLUM06G08370, OGLUM06G08380, OGLUM06G08410, OGLUM06G08430, OGLUM06G08440, OGLUM06G08460, OGLUM06G08470, OGLUM06G08480, OGLUM06G08490,
OGLUM06G08520, OGLUM06G08540, OGLUM06G08560, OGLUM06G08580, OGLUM06G08590, OGLUM06G08610, OGLUM06G08660, OGLUM06G08680, OGLUM06G08690, OGLUM06G08720, OGLUM06G08730, OGLUM06G08750, OGLUM06G08770, OGLUM06G08790, OGLUM06G08820, OGLUM06G08850, OGLUM06G08900, OGLUM06G08920, OGLUM06G08980, OGLUM06G09000, OGLUM06G09010, OGLUM06G09060, OGLUM06G09080, OGLUM06G09110, OGLUM06G09120,
OGLUM06G09170, OGLUM06G09180, OGLUM06G09200, OGLUM06G09210, OGLUM06G09260, OGLUM06G09270, OGLUM06G09280, OGLUM06G09300, OGLUM06G09320, OGLUM06G09340, OGLUM06G09360, OGLUM06G09410, OGLUM06G09420, OGLUM06G09440, OGLUM06G09450, OGLUM06G09480, OGLUM06G09500, OGLUM06G09510, OGLUM06G09600, OGLUM06G09640, OGLUM06G09760, OGLUM06G09780, OGLUM06G09810, OGLUM06G09820, OGLUM06G09840,
OGLUM06G09850, OGLUM06G09860, OGLUM06G09890, OGLUM06G09910, OGLUM06G09920, OGLUM06G09940, OGLUM06G09950, OGLUM06G09960, OGLUM06G09970, OGLUM06G09980, OGLUM06G10010, OGLUM06G10020, OGLUM06G10050, OGLUM06G10060, OGLUM06G10070, OGLUM06G10080, OGLUM06G10100, OGLUM06G10140, OGLUM06G10170, OGLUM06G10250, OGLUM06G10260, OGLUM06G10270, OGLUM06G10280, OGLUM06G10300, OGLUM06G10350,
OGLUM06G10370, OGLUM06G10380, OGLUM06G10420, OGLUM06G10430, OGLUM06G10440, OGLUM06G10450, OGLUM06G10460, OGLUM06G10530, OGLUM06G10550, OGLUM06G10590, OGLUM06G10610, OGLUM06G10640, OGLUM06G10660, OGLUM06G10670, OGLUM06G10690, OGLUM06G10740, OGLUM06G10750, OGLUM06G10780, OGLUM06G10810, OGLUM06G10830, OGLUM06G10860, OGLUM06G10870, OGLUM06G10910, OGLUM06G10930, OGLUM06G10940,
OGLUM06G10950, OGLUM06G10960, OGLUM06G10970, OGLUM06G11000, OGLUM06G11040, OGLUM06G11050, OGLUM06G11080, OGLUM06G11110, OGLUM06G11120, OGLUM06G11140, OGLUM06G11150, OGLUM06G11180, OGLUM06G11220, OGLUM06G11230, OGLUM06G11270, OGLUM06G11280, OGLUM06G11290, OGLUM06G11380, OGLUM06G11390, OGLUM06G11400, OGLUM06G11410, OGLUM06G11450, OGLUM06G11460, OGLUM06G11530, OGLUM06G11620
